AGORA2 Leminorella grimontii ATCC 33999: Nucleotide salvage pathway
Organism: Leminorella grimontii ATCC 33999
4 reactions and 4 genes.
Reactions are grouped by the subsystem they have in other AGORA2 strains.

1. Adenine Phosphoribosyltransferase (ADPT), EC 2.4.2.7, 2.4.2.8
   Adenine + 5-Phospho-alpha-D-ribose 1-diphosphate -> AMP + Diphosphate  (cytoplasm)
   Genes: g.206563.CDS.3543

2. Guanine Phosphoribosyltransferase (GUAPRT), EC 2.4.2.22, 2.4.2.7, 2.4.2.8
   Guanine + 5-Phospho-alpha-D-ribose 1-diphosphate -> GMP + Diphosphate  (cytoplasm)
   Genes: g.206563.CDS.1964 or g.206563.CDS.3547

3. Hypoxanthine Phosphoribosyltransferase (Hypoxanthine) (HXPRT), EC 2.4.2.8
   Hypoxanthine + 5-Phospho-alpha-D-ribose 1-diphosphate -> IMP + Diphosphate  (cytoplasm)
   Genes: g.206563.CDS.1964

4. uracil phosphoribosyltransferase (UPPRT), EC 2.4.2.9
   5-Phospho-alpha-D-ribose 1-diphosphate + uracil -> Diphosphate + UMP  (cytoplasm)
   Genes: g.206563.CDS.1644 and unknown gene

Genes: g.206563.CDS.3543, g.206563.CDS.1964, g.206563.CDS.3547, g.206563.CDS.1644